L-arginine biosynthesis in Cellulosimicrobium cellulans F16

Class: Amino-acid biosynthesis. Proteins placed by automatic annotation (unreviewed entries).

Sub-pathway: N(2)-acetyl-L-ornithine from L-glutamate
Step 1 of 4: amino-acid N-acetyltransferase (EC 2.3.1.1); glutamate N-acetyltransferase (EC 2.3.1.35). Genes: argJ (M768_18210, A0A0M0F424)
  L-glutamate + acetyl-CoA = N-acetyl-L-glutamate + CoA + H(+) [RHEA:24292]
  N(2)-acetyl-L-ornithine + L-glutamate = N-acetyl-L-glutamate + L-ornithine [RHEA:15349]
Step 2 of 4: acetylglutamate kinase (EC 2.7.2.8). Genes: argB (M768_18215, A0A0M0F3E1)
  N-acetyl-L-glutamate + ATP = N-acetyl-L-glutamyl 5-phosphate + ADP [RHEA:14629]
Step 3 of 4: N-acetyl-gamma-glutamyl-phosphate reductase (EC 1.2.1.38). Genes: argC (M768_18205, A0A0M0F2V1)
  N-acetyl-L-glutamate 5-semialdehyde + phosphate + NADP(+) = N-acetyl-L-glutamyl 5-phosphate + NADPH + H(+) [RHEA:21588]
Step 4 of 4: acetylornithine transaminase (EC 2.6.1.11). Genes: argD (M768_18220, A0A0M0F334)
  N(2)-acetyl-L-ornithine + 2-oxoglutarate = N-acetyl-L-glutamate 5-semialdehyde + L-glutamate [RHEA:18049]

Sub-pathway: carbamoyl phosphate from bicarbonate
Step 1 of 1: carbamoyl-phosphate synthase (glutamine-hydrolyzing) (EC 6.3.5.5). Genes: carA (M768_19980, A0A0M0F5L1)
  hydrogencarbonate + L-glutamine + 2 ATP + H2O = carbamoyl phosphate + L-glutamate + 2 ADP + phosphate + 2 H(+) [RHEA:18633]
  L-glutamine + H2O = L-glutamate + NH4(+) [RHEA:15889]
Step 1 of 1: carbamoyl-phosphate synthase (glutamine-hydrolyzing) (EC 6.3.5.5); carbamoyl-phosphate synthase (ammonia) (EC 6.3.4.16). Genes: carB (M768_19975, A0A0M0F5V0)
  hydrogencarbonate + L-glutamine + 2 ATP + H2O = carbamoyl phosphate + L-glutamate + 2 ADP + phosphate + 2 H(+) [RHEA:18633]
  hydrogencarbonate + NH4(+) + 2 ATP = carbamoyl phosphate + 2 ADP + phosphate + 2 H(+) [RHEA:18029]

Sub-pathway: L-arginine from L-ornithine and carbamoyl phosphate
Step 2 of 3: argininosuccinate synthase (EC 6.3.4.5). Genes: argG (M768_18235, A0A0M0F431), argG (M768_19620, A0A0M0F5M7)
  L-citrulline + L-aspartate + ATP = 2-(N(omega)-L-arginino)succinate + AMP + diphosphate + H(+) [RHEA:10932]
Step 3 of 3: argininosuccinate lyase (EC 4.3.2.1). Genes: argH (M768_18240, A0A0M0F3E7)
  2-(N(omega)-L-arginino)succinate = fumarate + L-arginine [RHEA:24020]

Not placed at a step:
Other members. Genes: argR (M768_18230, A0A0M0F2V7)
